Lipoprotein biosynthesis (signal peptide cleavage) in Eikenella longinqua

Class: Protein modification. Proteins placed by automatic annotation (unreviewed entries).

Other members. Genes: lspA (A7P95_07755, A0A1A9RWG0)
